A KEGG organism pathway
Organism: Hoyosella subflava (Prokaryotes > Bacteria > Actinomycetota > Hoyosella)
Projected from a reference pathway through KEGG orthologs, so not all of it need apply to this organism.

[Reaction sequence 1]
1) alpha-D-Glucose => alpha-D-Glucose 6-phosphate. ATP + alpha-D-Glucose <=> ADP + alpha-D-Glucose 6-phosphate (R01786, EC 2.7.1.2). Catalysed by glucokinase: AS9A_3690; glucokinase: AS9A_1297. Alternatively: Polyphosphate + alpha-D-Glucose <=> Polyphosphate + alpha-D-Glucose 6-phosphate (R02189, EC 2.7.1.63). Catalysed by polyphosphate glucokinase: AS9A_1765.
2) alpha-D-Glucose 6-phosphate <=> D-Fructose 6-phosphate (R13199, EC 5.3.1.9). Catalysed by glucose-6-phosphate isomerase: AS9A_3588.
3) D-Fructose 6-phosphate => D-Fructose 1,6-bisphosphate. ATP + D-Fructose 6-phosphate <=> ADP + D-Fructose 1,6-bisphosphate (R00756, EC 2.7.1.11). Catalysed by 6-phosphofructokinase 2: AS9A_2575; ATP-dependent phosphofructokinase / diphosphate-dependent phosphofructokinase: pfkA (AS9A_3202).
4) D-Fructose 1,6-bisphosphate <=> Glycerone phosphate + D-Glyceraldehyde 3-phosphate (R01068, EC 4.1.2.13). Catalysed by fructose-bisphosphate aldolase, class II: AS9A_4059.
5) Glycerone phosphate <=> D-Glyceraldehyde 3-phosphate. D-Glyceraldehyde 3-phosphate <=> Glycerone phosphate (R01015, EC 5.3.1.1). Catalysed by triosephosphate isomerase (TIM): tpiA (AS9A_1890).
6) D-Glyceraldehyde 3-phosphate <=> 3-Phospho-D-glyceroyl phosphate. D-Glyceraldehyde 3-phosphate + Orthophosphate + NAD+ <=> 3-Phospho-D-glyceroyl phosphate + NADH + H+ (R01061, EC 1.2.1.12). Catalysed by glyceraldehyde 3-phosphate dehydrogenase (phosphorylating): gap2 (AS9A_1888), AS9A_2472.
7) 3-Phospho-D-glyceroyl phosphate <=> 3-Phospho-D-glycerate. ATP + 3-Phospho-D-glycerate <=> ADP + 3-Phospho-D-glyceroyl phosphate (R01512, EC 2.7.2.3). Catalysed by phosphoglycerate kinase: pgk (AS9A_1889).
8) 3-Phospho-D-glycerate <=> 2-Phospho-D-glycerate. 2-Phospho-D-glycerate <=> 3-Phospho-D-glycerate (R01518, EC 5.4.2.11). Catalysed by 2,3-bisphosphoglycerate-dependent phosphoglycerate mutase: gpmA (AS9A_0627).
9) 2-Phospho-D-glycerate <=> Phosphoenolpyruvate. 2-Phospho-D-glycerate <=> Phosphoenolpyruvate + H2O (R00658, EC 4.2.1.11). Catalysed by enolase 1/2/3: AS9A_3474.
10) Phosphoenolpyruvate => Pyruvate. ATP + Pyruvate <=> ADP + Phosphoenolpyruvate (R00200, EC 2.7.1.40). Catalysed by pyruvate kinase: pyk (AS9A_1462).

[Reaction sequence 2]
1) Oxaloacetate => Phosphoenolpyruvate. GTP + Oxaloacetate <=> GDP + Phosphoenolpyruvate + CO2 (R00431, EC 4.1.1.32). Catalysed by phosphoenolpyruvate carboxykinase (GTP): pckA (AS9A_4130). Alternatively: ITP + Oxaloacetate <=> IDP + Phosphoenolpyruvate + CO2 (R00726, EC 4.1.1.32). Catalysed by phosphoenolpyruvate carboxykinase (GTP): pckA.
2) Phosphoenolpyruvate <=> 2-Phospho-D-glycerate. Reaction R00658 (AS9A_3474), as in step 9 of reaction sequence 1.
3) 2-Phospho-D-glycerate <=> 3-Phospho-D-glycerate. Reaction R01518 (gpmA), as in step 8 of reaction sequence 1.
4) 3-Phospho-D-glycerate <=> 3-Phospho-D-glyceroyl phosphate. Reaction R01512 (pgk), as in step 7 of reaction sequence 1.
5) 3-Phospho-D-glyceroyl phosphate <=> D-Glyceraldehyde 3-phosphate. Reaction R01061 (gap2, AS9A_2472), as in step 6 of reaction sequence 1.
6) D-Glyceraldehyde 3-phosphate <=> Glycerone phosphate. Reaction R01015 (tpiA), as in step 5 of reaction sequence 1.
7) Glycerone phosphate + D-Glyceraldehyde 3-phosphate <=> D-Fructose 1,6-bisphosphate. Reaction R01068 (AS9A_4059), as in step 4 of reaction sequence 1.
8) D-Fructose 1,6-bisphosphate => D-Fructose 6-phosphate. D-Fructose 1,6-bisphosphate + H2O <=> D-Fructose 6-phosphate + Orthophosphate (R00762, EC 3.1.3.11). Catalysed by fructose-1,6-bisphosphatase II: glpX (AS9A_3403).

[Reaction sequence 3]
1) Pyruvate + Thiamin diphosphate => 2-(alpha-Hydroxyethyl)thiamine diphosphate. Pyruvate + Thiamin diphosphate <=> 2-(alpha-Hydroxyethyl)thiamine diphosphate + CO2 (R00014, EC 1.2.4.1). Catalysed by pyruvate dehydrogenase E1 component: aceE (AS9A_1227).
2) 2-(alpha-Hydroxyethyl)thiamine diphosphate + Enzyme N6-(lipoyl)lysine <=> [Dihydrolipoyllysine-residue acetyltransferase] S-acetyldihydrolipoyllysine + Thiamin diphosphate (R03270, EC 1.2.4.1). Catalysed by pyruvate dehydrogenase E1 component: aceE.
3) [Dihydrolipoyllysine-residue acetyltransferase] S-acetyldihydrolipoyllysine <=> Acetyl-CoA + Enzyme N6-(dihydrolipoyl)lysine. Acetyl-CoA + Enzyme N6-(dihydrolipoyl)lysine <=> CoA + [Dihydrolipoyllysine-residue acetyltransferase] S-acetyldihydrolipoyllysine (R02569, EC 2.3.1.12). Catalysed by pyruvate dehydrogenase E2 component (dihydrolipoyllysine-residue acetyltransferase): AS9A_1262, AS9A_4230.
- Alternative to steps 1-3: Pyruvate => Acetyl-CoA. Pyruvate + CoA + NAD+ <=> Acetyl-CoA + CO2 + NADH + H+ (R00209, EC 1.2.1.104). Catalysed by pyruvate dehydrogenase E1 component: aceE; dihydrolipoyl dehydrogenase: dldH1 (AS9A_0593), dldH2 (AS9A_4223); pyruvate dehydrogenase E2 component (dihydrolipoyllysine-residue acetyltransferase): AS9A_1262, AS9A_4230. Alternatively: 2 Reduced ferredoxin + Acetyl-CoA + CO2 + 2 H+ <=> 2 Oxidized ferredoxin + Pyruvate + CoA (R01196, EC 1.2.7.11). Catalysed by 2-oxoglutarate/2-oxoacid ferredoxin oxidoreductase subunit alpha: AS9A_1023; 2-oxoglutarate/2-oxoacid ferredoxin oxidoreductase subunit beta: korB (AS9A_1024).
4) Enzyme N6-(dihydrolipoyl)lysine <=> Enzyme N6-(lipoyl)lysine. Enzyme N6-(dihydrolipoyl)lysine + NAD+ <=> Enzyme N6-(lipoyl)lysine + NADH + H+ (R07618, EC 1.8.1.4). Catalysed by dihydrolipoyl dehydrogenase: dldH1, dldH2.

[Further reactions]
- beta-D-Glucose => beta-D-Glucose 6-phosphate. ATP + beta-D-Glucose <=> ADP + beta-D-Glucose 6-phosphate (R01600, EC 2.7.1.2). Catalysed by glucokinase: AS9A_3690; glucokinase: AS9A_1297.
- beta-D-Glucose => beta-D-Glucose 6-phosphate. Polyphosphate + beta-D-Glucose <=> Polyphosphate + beta-D-Glucose 6-phosphate (R02187, EC 2.7.1.63). Catalysed by polyphosphate glucokinase: AS9A_1765.
- alpha-D-Glucose 6-phosphate <=> beta-D-Glucose 6-phosphate (R02739, EC 5.3.1.9). Catalysed by glucose-6-phosphate isomerase: AS9A_3588.
- alpha-D-Glucose 6-phosphate <=> beta-D-Fructose 6-phosphate (R02740, EC 5.3.1.9). Catalysed by glucose-6-phosphate isomerase: AS9A_3588.
- D-Fructose 6-phosphate <=> D-Fructose 1,6-bisphosphate. Diphosphate + D-Fructose 6-phosphate <=> Orthophosphate + D-Fructose 1,6-bisphosphate (R00764, EC 2.7.1.90). Catalysed by ATP-dependent phosphofructokinase / diphosphate-dependent phosphofructokinase: pfkA.
- Pyruvate <=> Phosphoenolpyruvate. ATP + Pyruvate + H2O <=> AMP + Phosphoenolpyruvate + Orthophosphate (R00199, EC 2.7.9.2). Catalysed by pyruvate, water dikinase: AS9A_2118.
- Acetate => Acetyl-CoA. ATP + Acetate + CoA <=> AMP + Diphosphate + Acetyl-CoA (R00235, EC 6.2.1.1). Catalysed by acetyl-CoA synthetase: acsA (AS9A_0275), AS9A_3036.
- Acetaldehyde <=> Acetate. Acetaldehyde + NAD+ + H2O <=> Acetate + NADH + H+ (R00710, EC 1.2.1.3). Catalysed by aldehyde dehydrogenase (NAD+): AS9A_0791, AS9A_0993, AS9A_2267.
- Acetaldehyde <=> Acetate. Acetaldehyde + NADP+ + H2O <=> Acetate + NADPH + H+ (R00711, EC 1.2.1.-). Catalysed by aldehyde dehydrogenase: AS9A_4238.
- (S)-Lactate <=> Pyruvate. (S)-Lactate + NAD+ <=> Pyruvate + NADH + H+ (R00703, EC 1.1.1.27). Catalysed by L-lactate dehydrogenase: AS9A_4522.
- Ethanol <=> Acetaldehyde. Ethanol + NAD+ <=> Acetaldehyde + NADH + H+ (R00754, EC 1.1.1.1). Catalysed by alcohol dehydrogenase, propanol-preferring: AS9A_2114, AS9A_3652.
- D-Glucose 1-phosphate <=> alpha-D-Glucose 6-phosphate (R00959, EC 5.4.2.2). Catalysed by phosphoglucomutase: pgmA (AS9A_1339).
- D-Glucose => alpha-D-Glucose 6-phosphate. Protein N(pi)-phospho-L-histidine + D-Glucose <=> Protein histidine + alpha-D-Glucose 6-phosphate (R02738, EC 2.7.1.199). Catalysed by sugar PTS system EIIA component: AS9A_3455.
- Salicin => Salicin 6-phosphate. Protein N(pi)-phospho-L-histidine + Salicin <=> Protein histidine + Salicin 6-phosphate (R04394, EC 2.7.1.-). Catalysed by sugar PTS system EIIA component: AS9A_3455.
- Arbutin => Arbutin 6-phosphate. Protein N(pi)-phospho-L-histidine + Arbutin <=> Protein histidine + Arbutin 6-phosphate (R05132, EC 2.7.1.-). Catalysed by sugar PTS system EIIA component: AS9A_3455.

[Compounds on the reference map, across all species]
Pyruvate; Acetyl-CoA; D-Glucose; Acetate; Oxaloacetate; Thiamin diphosphate; Phosphoenolpyruvate; Acetaldehyde; D-Fructose 6-phosphate; D-Glucose 1-phosphate; Glycerone phosphate; D-Glyceraldehyde 3-phosphate; (S)-Lactate; 3-Phospho-D-glycerate; beta-D-Glucose; 3-Phospho-D-glyceroyl phosphate; alpha-D-Glucose; D-Fructose 1,6-bisphosphate; Ethanol; 2-Phospho-D-glycerate; alpha-D-Glucose 6-phosphate; 2,3-Bisphospho-D-glycerate; beta-D-Glucose 6-phosphate; Salicin; 2-(alpha-Hydroxyethyl)thiamine diphosphate; Arbutin; Arbutin 6-phosphate; Salicin 6-phosphate; Enzyme N6-(lipoyl)lysine; Enzyme N6-(dihydrolipoyl)lysine; [Dihydrolipoyllysine-residue acetyltransferase] S-acetyldihydrolipoyllysine

The pathway described above: Glycolysis / Gluconeogenesis - Hoyosella subflava
KEGG pathway asd00010
Class: Metabolism > Carbohydrate metabolism

Glycolysis is the process of converting glucose into pyruvate and generating small amounts of ATP (energy) and NADH (reducing power). It is a central pathway that produces important precursor metabolites: six-carbon compounds of glucose-6P and fructose-6P and three-carbon compounds of glycerone-P, glyceraldehyde-3P, glycerate-3P, phosphoenolpyruvate, and pyruvate. Acetyl-CoA, another important precursor metabolite, is produced by oxidative decarboxylation of pyruvate. When the enzyme genes of this pathway are examined in completely sequenced genomes, the reaction steps of three-carbon compounds from glycerone-P to pyruvate form a conserved core module, which is found in almost all organisms and which sometimes contains operon structures in bacterial genomes. Gluconeogenesis is a synthesis pathway of glucose from noncarbohydrate precursors. It is essentially a reversal of glycolysis with minor variations of alternative paths.

[Modules complete in this genome]
- Glycolysis, core module involving three-carbon compounds (M00002)
- Gluconeogenesis, oxaloacetate => fructose-6P (M00003)
- Glycolysis (Embden-Meyerhof pathway), glucose => pyruvate (M00001)
- Pyruvate oxidation, pyruvate => acetyl-CoA (M00307)

[Related pathways]
- Citrate cycle (TCA cycle); Pentose phosphate pathway; Starch and sucrose metabolism; Pyruvate metabolism; Propanoate metabolism; Carbon fixation by Calvin cycle
